Organism: Brenneria corticis. Proteins placed by automatic annotation (unreviewed entries).

Member: thymidylate synthase (EC 2.1.1.45). Genes: thyA (DDT56_14320, A0A2U1TX08)
  dUMP + (6R)-5,10-methylene-5,6,7,8-tetrahydrofolate = 7,8-dihydrofolate + dTMP [RHEA:12104]

Pathway: dTTP biosynthesis (pyrimidine metabolism) in Brenneria corticis.
